MapMan bin: Protein translocation > chloroplast > inner envelope TIC translocation system > regulatory factor *(Tic22)
Species: Solanum tuberosum
Database: MapMan bin assignment (Mercator4 v7, UniTato)
Identifier: 23.1.3.6
Parent bin: Protein translocation > chloroplast > inner envelope TIC translocation system

Genes assigned to this bin (2):
- Soltu.DM.04G033780
- Soltu.DM.09G030030
